LPS O-antigen biosynthesis in Saccharobesus litoralis

Class: Bacterial outer membrane biogenesis. Proteins placed by automatic annotation (unreviewed entries).

Member: dTDP-4-dehydrorhamnose reductase (EC 1.1.1.133). Genes: C2869_15955 (A0A2S0VUE2)
  dTDP-beta-L-rhamnose + NADP(+) = dTDP-4-dehydro-beta-L-rhamnose + NADPH + H(+) [RHEA:21796]
Member: UDP-N-acetylglucosamine--undecaprenyl-phosphate N-acetylglucosaminephosphotransferase (EC 2.7.8.33). Genes: wecA (C2869_10130, A0A2S0VRN4)
  di-trans,octa-cis-undecaprenyl phosphate + UDP-N-acetyl-alpha-D-glucosamine = N-acetyl-alpha-D-glucosaminyl-di-trans,octa-cis-undecaprenyl diphosphate + UMP [RHEA:28090]
